# RNA processing > pre-mRNA splicing > U2-type-intron-specific major spliceosome > U1 small nuclear ribonucleoprotein particle (snRNP)

Organism: Carpinus fangiana
Source: MapMan bin assignment (PLAZA 5.0)

RNA processing > pre-mRNA splicing > U2-type-intron-specific major spliceosome > U1 small nuclear ribonucleoprotein particle (snRNP) > protein factor (U1-70K) (2):
Cfa004298, Cfa025930

RNA processing > pre-mRNA splicing > U2-type-intron-specific major spliceosome > U1 small nuclear ribonucleoprotein particle (snRNP) > protein factor (U1A) (1):
Cfa005901

RNA processing > pre-mRNA splicing > U2-type-intron-specific major spliceosome > U1 small nuclear ribonucleoprotein particle (snRNP) > protein factor (U1C) (1):
Cfa010467

RNA processing > pre-mRNA splicing > U2-type-intron-specific major spliceosome > U1 small nuclear ribonucleoprotein particle (snRNP) > pre-mRNA splicing regulator (DDX5) (3):
- Cfa003592
- Cfa019205
- Cfa026160

RNA processing > pre-mRNA splicing > U2-type-intron-specific major spliceosome > U1 small nuclear ribonucleoprotein particle (snRNP) > accessory protein activities (9):
- Cfa009139
- Cfa002480
- Cfa026575
- Cfa027011
- Cfa025344
- Cfa004700
- Cfa008717
- Cfa013740
- Cfa006248

Identifier: 16.2.1.1
Parent bin: RNA processing > pre-mRNA splicing > U2-type-intron-specific major spliceosome
Child terms with annotated genes: RNA processing > pre-mRNA splicing > U2-type-intron-specific major spliceosome > U1 small nuclear ribonucleoprotein particle (snRNP) > protein factor (U1-70K) (2); RNA processing > pre-mRNA splicing > U2-type-intron-specific major spliceosome > U1 small nuclear ribonucleoprotein particle (snRNP) > protein factor (U1A) (1); RNA processing > pre-mRNA splicing > U2-type-intron-specific major spliceosome > U1 small nuclear ribonucleoprotein particle (snRNP) > protein factor (U1C) (1); RNA processing > pre-mRNA splicing > U2-type-intron-specific major spliceosome > U1 small nuclear ribonucleoprotein particle (snRNP) > pre-mRNA splicing regulator (DDX5) (3); RNA processing > pre-mRNA splicing > U2-type-intron-specific major spliceosome > U1 small nuclear ribonucleoprotein particle (snRNP) > accessory protein activities (9)
